Solute transport > channels > copper cation channel (COPT)
Durio zibethinus, MapMan bin assignment (PLAZA 5.0)

Identifier: 24.3.12
Parent bin: Solute transport > channels

Genes assigned to this bin (11):
Duzib150G0920 Duzib170G0043 Duzib150G0599 Duzib128G0201 Duzib093G0012 Duzib187G0159 Duzib170G0338 Duzib093G1541 Duzib150G1216 Duzib187G1941 Duzib168G0656
